KBase model GCF_000746585.1: genome-scale metabolic model of Rickettsiales bacterium Ac37b

The model has 747 reactions, 772 metabolites and 360 genes. Metabolites by compartment: cytosol 747, extracellular space 25.
The model file names no subsystems; reactions are grouped by the subsystem or pathway that their identifiers have in BiGG, VMH, KEGG or MetaCyc, so a group may be only a fragment of its pathway.

Subsystems (reactions, genes):
- Reactions with no subsystem: 189, 126
- Glycerophospholipid metabolism: 54, 10
- Purine metabolism: 29, 22
- Fatty acid biosynthesis: 29, 6
- Exchange and demand reactions: 27, 0
- Pyrimidine metabolism: 25, 22
- Porphyrin and chlorophyll metabolism: 20, 9
- Lipopolysaccharide biosynthesis: 18, 9
- Transport: 16, 12
- Ubiquinone and other terpenoid-quinone biosynthesis: 14, 8
- Fatty acid elongation: 12, 2
- Arginine and proline metabolism: 12, 6
- Terpenoid backbone biosynthesis: 12, 6
- Valine, leucine and isoleucine degradation: 12, 4
- Phenylalanine, tyrosine and tryptophan biosynthesis: 12, 2
- Folate biosynthesis: 11, 6
- Glycolysis / Gluconeogenesis: 11, 9
- Citrate cycle (TCA cycle): 11, 9
- Pantothenate and CoA biosynthesis: 11, 6
- Glycine, serine and threonine metabolism: 10, 5
- Lipopolysaccharide Biosynthesis / Recycling: 10, 0
- Histidine metabolism: 9, 1
- Riboflavin metabolism: 9, 7
- Alanine, aspartate and glutamate metabolism: 9, 6
- Nicotinate and nicotinamide metabolism: 9, 5
- Lysine biosynthesis: 8, 5
- Peptidoglycan biosynthesis: 7, 3
- Inorganic Ion Transport and Metabolism: 7, 12
- Cysteine and methionine metabolism: 7, 2
- Cofactor and Prosthetic Group Biosynthesis: 6, 3
- Thiamine metabolism: 6, 5
- Amino sugar and nucleotide sugar metabolism: 6, 6
- Vitamin B6 metabolism: 5, 3
- Streptomycin biosynthesis: 5, 4
- One carbon pool by folate: 5, 2
- Pentose phosphate pathway: 5, 5
- Oxidative Phosphorylation: 4, 9
- Phenylalanine metabolism: 4, 2
- Pyruvate metabolism: 4, 4
- Glutathione metabolism: 3, 3
- Fructose and mannose metabolism: 3, 3
- Transport, Inner Membrane: 3, 3
- D-Alanine metabolism: 3, 2
- D-Glutamine and D-glutamate metabolism: 3, 2
- Biotin metabolism: 3, 3
- Synthesis and degradation of ketone bodies: 3, 3
- Aminobenzoate degradation: 3, 2
- Tryptophan metabolism: 3, 1
- Tyrosine metabolism: 3, 0
- Transport, Vacuolar: 2, 3
- Inositol phosphate metabolism: 2, 1
- Fatty Acid Degradation: 2, 2
- Methane metabolism: 2, 2
- Carbon fixation in photosynthetic organisms: 2, 2
- superpathway of chorismate metabolism: 2, 1
- Citric Acid Cycle: 2, 3
- Valine, leucine, and isoleucine metabolism: 2, 1
- Benzoate degradation: 2, 0
- beta-Alanine metabolism: 2, 0
- Lipid A-core biosynthesis (E. coli K-12): 2, 0
- superpathway of (Kdo)2-lipid A biosynthesis: 1, 1
- (aminomethyl)phosphonate degradation: 1, 1
- Purine and Pyrimidine Biosynthesis: 1, 1
- superpathway of phospholipid biosynthesis I (bacteria): 1, 2
- Peptidoglycan Metabolism: 1, 1
- Pentose and glucuronate interconversions: 1, 1
- superoxide radicals degradation: 1, 1
- Lysine degradation: 1, 0
- Nitrogen metabolism: 1, 1
- Oxidoreduction of electron transfer metabolites: 1, 16
- rubber biosynthesis: 1, 1
- ATP biosynthesis: 1, 4
- enterobacterial common antigen biosynthesis: 1, 1
- aerobic respiration I (cytochrome c): 1, 3
- Carbon fixation pathways in prokaryotes: 1, 3
- superpathway of cytosolic glycolysis (plants), pyruvate dehydrogenase and TCA cycle: 1, 3
- Nucleotide Metabolism: 1, 1
- superpathway of histidine, purine, and pyrimidine biosynthesis: 1, 1
- C5-Branched dibasic acid metabolism: 1, 0
- L-glutamate degradation V (via hydroxyglutarate): 1, 0
- Teichoic acid biosynthesis: 1, 0
- Fatty acid synthesis: 1, 0
- Biosynthesis of vancomycin group antibiotics: 1, 0
- Lipids: 1, 0
- Glycerolipid metabolism: 1, 0
- Styrene degradation: 1, 0
- L-lysine biosynthesis I: 1, 0
- Channel-type facilitator: 1, 0
- Propanoate metabolism: 1, 0
- Valine, leucine and isoleucine biosynthesis: 1, 0
- Transport, extracellular: 1, 0
- Glyoxylate and dicarboxylate metabolism: 1, 0
- long-chain fatty acid activation: 1, 0
- Threonine and Lysine Metabolism: 1, 0
- L-isoleucine degradation I: 1, 0

Biomass reaction GramNegativeBiomass auto biomass: 35.5403 H2O + 40.1102 ATP + 0.00309647 NAD + 0.00309647 NADP + 0.00309647 CoA + 0.00309647 FAD + 0.00309647 Pyridoxal phosphate + 0.00309647 S-Adenosyl-L-methionine + 0.219088 L-Glutamate + 0.00309647 Heme + 0.00309647 Mn2+ + 0.50987 Glycine + 0.00309647 Zn2+ + 0.427934 L-Alanine + 0.135407 GTP + 0.285438 L-Lysine + 0.200831 L-Aspartate + 0.00309647 GSH + 0.00309647 Sulfate + 0.246697 L-Arginine + 0.0841036 CTP + 0.219088 L-Glutamine + 0.179456 L-Serine + 0.00309647 TPP + 0.00309647 Cu2+ + 0.127801 L-Methionine + 0.0908319 UTP + 0.00309647 Ca2+ + 0.0472019 L-Tryptophan + 0.154519 L-Phenylalanine + 0.120677 L-Tyrosine + 0.0761465 L-Cysteine + 0.00309647 Tetrahydrofolate + 0.00309647 Cl- + 0.375389 L-Leucine + 0.022177 dATP + 0.00309647 Putrescine + 0.0792636 L-Histidine + 0.184355 L-Proline + 0.200831 L-Asparagine + 0.00309647 Co2+ + 0.352233 L-Valine + 0.211073 L-Threonine + 0.00309647 Calomide + 0.00309647 10-Formyltetrahydrofolate + 0.00309647 K+ + 0.00309647 Riboflavin + 0.00987069 dGTP + 0.00309647 Mg + 0.00309647 Spermidine + 0.241799 L-Isoleucine + 0.00309647 5-Methyltetrahydrofolate + 0.00987069 dCTP + 0.022177 TTP + 0.00309647 Siroheme + 0.0250106 Bactoprenyl diphosphate + 0.00309647 Fe2+ + 0.00309647 fe3 + 0.00309647 ACP + 0.00309647 2-Demethylmenaquinone 8 + 0.0250106 core oligosaccharide lipid A + 0.00309647 Menaquinone 8 + 0.010648 phosphatidylethanolamine dioctadecanoyl + 0.010648 Phosphatidylglycerol dioctadecanoyl + 0.00309647 Ubiquinone-8 + 0.0250106 Peptidoglycan polymer (n subunits) + 0.010648 Diisoheptadecanoylphosphatidylethanolamine + 0.010648 Dianteisoheptadecanoylphosphatidylethanolamine + 0.010648 Diisoheptadecanoylphosphatidylglycerol + 0.010648 Dianteisoheptadecanoylphosphatidylglycerol + 0.010648 Stearoylcardiolipin (B. subtilis) + 0.010648 Isoheptadecanoylcardiolipin (B. subtilis) + 0.010648 Anteisoheptadecanoylcardiolipin (B. subtilis) + Protein biosynthesis + DNA replication + RNA transcription => 40 ADP + 39.9969 Phosphate + 0.484613 PPi + 40 H+ + 0.00309647 Dimethylbenzimidazole + 0.00309647 Cobinamide + Biomass + 0.00309647 apo-ACP + 0.0250106 Peptidoglycan polymer (n-1 subunits)